Selenocysteinyl-tRNA(Sec) biosynthesis in Slackia piriformis YIT 12062

Class: Aminoacyl-tRNA biosynthesis. Proteins placed by automatic annotation (unreviewed entries).

Sub-pathway: L-seryl-tRNA(Sec) from L-serine and tRNA(Sec)
Step 1 of 1: serine--tRNA ligase (EC 6.1.1.11). Genes: serS (HMPREF9451_00009, K0YM69)
  tRNA(Sec) + L-serine + ATP = L-seryl-tRNA(Sec) + AMP + diphosphate + H(+) [RHEA:42580]
  tRNA(Ser) + L-serine + ATP = L-seryl-tRNA(Ser) + AMP + diphosphate + H(+) [RHEA:12292]
